Phosphatidylinositol signaling pathway in Hirundo rustica rustica

Class: Signal transduction. Proteins placed by automatic annotation (unreviewed entries).

Member. Genes: DUI87_16115 (A0A3M0K0K5)
  1D-myo-inositol 1,3,4-trisphosphate + H2O = 1D-myo-inositol 1,3-bisphosphate + phosphate [RHEA:43392]
  1D-myo-inositol 3,4-bisphosphate + H2O = 1D-myo-inositol 3-phosphate + phosphate [RHEA:43388]
